Vrk1
Organism: Mus musculus (translated from human by orthology)
Modification: phosphorylation
Evidence: text mining, prediction, high-throughput screens or automatic expansion of pathway diagrams; not curated as such by hand; the effect may be indirect
Protein name: Serine/threonine-protein kinase VRK1

Proteins and sites reported downstream:
1. Atf2: Thr51 [RLIMS-P, Sparser; PMID 15105425]; Thr53 [REACH, Sparser; PMID 15105425]; Thr98 [PhosphoNetworks]
2. H2ax: Ser140 [REACH, RLIMS-P, Sparser; PMID 25923214, 30036566, 34195200]
3. Hnrnpa1: Ser6 [REACH; PMID 25999341]
4. Jun: Thr93 [PhosphoNetworks]; Ser246 [PhosphoNetworks]
5. Nbn: Ser343 [REACH, RLIMS-P; PMID 26869104, 28927264, 29679095]
6. Nfatc4: Ser221 [PhosphoNetworks]; Ser334 [PhosphoNetworks]
7. Xrcc1: Ser371 [PhosphoNetworks]